MapMan bin: amino acid metabolism > synthesis > branched chain group > leucine specific > 3-isopropylmalate dehydrogenase
Species: Physcomitrium patens
Database: MapMan bin assignment (MapMan 3, cosmoss V1.6)
Identifier: 13.1.4.4.3
Parent bin: amino acid metabolism > synthesis > branched chain group > leucine specific

Genes assigned to this bin (2):
- Pp1s12_40V6.1
- Pp1s227_66V6.1
